One subsystem of EMBL GEMs Beijerinckia mobilis UQM 1969, a genome-scale metabolic model of Beijerinckia mobilis UQM 1969: 6 reactions and 5 genes.
The model file names no subsystems; reactions are grouped by the subsystem or pathway that their identifiers have in BiGG, VMH, KEGG or MetaCyc, so a group may be only a fragment of its pathway.

1. Acetyl CoA C acyltransferase  decanoyl CoA, EC 2.3.1.16
   Acetyl-CoA + Decanoyl CoA ⇌ 3-Oxododecanoyl-CoA + CoA  (cytosol)
   Genes: WP_034998568.1

2. Acetyl CoA C acyltransferase  dodecanoyl CoA
   Acetyl-CoA + Dodecanoyl CoA n C120CoA ⇌ 3-Oxotetradecanoyl-CoA + CoA  (cytosol)
   Genes: WP_034998568.1

3. Acyl CoA dehydrogenase  2 methylbutnoyl CoA, EC 1.3.99.2
   O2 + 2 2-Methylbutanoyl-CoA → 2 H2O + 2 Trans-2-Methylbut-2-enoyl-CoA  (cytosol)
   Genes: WP_034990830.1 or WP_084704778.1

4. Acyl CoA dehydrogenase  decanoyl CoA, EC 1.1.1, 1.3.99.3
   NAD+ + Decanoyl CoA ⇌ Trans-Dec-2-enoyl-CoA + H+ + NADH  (cytosol)
   Genes: WP_034990830.1 or WP_034998711.1

5. Acyl CoA dehydrogenase  dodecanoyl CoA
   NAD+ + Dodecanoyl CoA n C120CoA ⇌ H+ + NADH + Trans Dodec 2 enoyl CoA  (cytosol)
   Genes: WP_034990830.1 or WP_034998711.1

6. 3 hydroxyacyl CoA dehydrogenase
   NAD+ + 3-Hydroxy-2-methylpropanoate → H+ + NADH + S Methylmalonate semialdehyde  (cytosol)
   Genes: WP_034998566.1

Genes: WP_034998568.1, WP_034990830.1, WP_084704778.1, WP_034998711.1, WP_034998566.1

Subsystem: Lipids